L-threonine degradation via oxydo-reductase pathway in Modicisalibacter muralis

Class: Amino-acid degradation. Proteins placed by automatic annotation (unreviewed entries).

Sub-pathway: glycine from L-threonine
Step 1 of 2: L-threonine 3-dehydrogenase (EC 1.1.1.103). Genes: tdh (SAMN05661010_01247, A0A1G9IMH9), tdh (SAMN05661010_01722, A0A1G9KD39)
  L-threonine + NAD(+) = (2S)-2-amino-3-oxobutanoate + NADH + H(+) [RHEA:13161]
Step 2 of 2: glycine C-acetyltransferase (EC 2.3.1.29). Genes: kbl (SAMN05661010_01246, A0A1G9IME0)
  glycine + acetyl-CoA = (2S)-2-amino-3-oxobutanoate + CoA [RHEA:20736]
